Carbohydrate-active enzymes of one genome, by CAZy family (locus or protein name [GenBank protein]).
Glycoside Hydrolases (GH) in 34 proteins; GlycosylTransferases (GT) in 31 proteins; Carbohydrate Esterases (CE) in 9 proteins; Carbohydrate-Binding Modules (CBM) in 16 proteins

GH1
  HSX42_17640 [WMV76012.1]
  HSX42_13105 [WMV75203.1]
  HSX42_10100 [WMV74667.1]
GH3
  HSX42_07670 (NagZ) [WMV77610.1]
GH4
  HSX42_17630 [WMV76010.1]
GH10
  HSX42_10175 [WMV74681.1]
  HSX42_10250 [WMV74695.1]
GH13
  HSX42_03465 [WMV76859.1]
  HSX42_18035 [WMV76076.1]
  HSX42_09490 (TreC) [WMV77942.1]
  HSX42_03925 [WMV76938.1]
GH23
  HSX42_04415 [WMV77034.1]
GH36
  HSX42_12145 [WMV75032.1]
GH38
  HSX42_07755 (MngB) [WMV77625.1]
  HSX42_18040 [WMV76077.1]
  HSX42_10535 [WMV74746.1]
GH39
  HSX42_10225 [WMV74690.1]
GH43+CBM91
  HSX42_10160 [WMV74679.1]
GH51
  HSX42_10325 [WMV74707.1]
GH52
  HSX42_10255 [WMV78062.1]
GH67
  HSX42_10230 [WMV74691.1]
GH73
  HSX42_17480 [WMV75983.1]
  HSX42_17460 [WMV75980.1]
GH130
  HSX42_17970 [WMV78159.1]
GH170
  HSX42_10835 [WMV78070.1]
GH171
  HSX42_07675 [WMV77611.1]
GH176
  HSX42_04985 [WMV77138.1]
GHnc
  HSX42_11795 [WMV74970.1]
GT2
  HSX42_08070 [WMV77684.1]
  HSX42_18825 [WMV78175.1]
  HSX42_17440 [WMV75976.1]
  HSX42_04640 [WMV77076.1]
  HSX42_17435 [WMV75975.1]
GT4
  HSX42_18235 [WMV76110.1]
  HSX42_04645 [WMV77077.1]
  HSX42_17445 [WMV75977.1]
  HSX42_18220 [WMV76107.1]
  HSX42_04470 [WMV77044.1]
  HSX42_12310 (BshA) [WMV75060.1]
  HSX42_17410 [WMV75970.1]
  HSX42_17405 [WMV75969.1]
  HSX42_18255 [WMV76114.1]
  HSX42_02150 [WMV76647.1]
  HSX42_04485 [WMV77047.1]
GT5
  HSX42_16060 (GlgA) [WMV75743.1]
GT8
  HSX42_02860 [WMV76772.1]
GT26
  HSX42_17420 [WMV75972.1]
GT28
  HSX42_01240 [WMV76493.1]
  HSX42_01225 [WMV76490.1]
  HSX42_10090 [WMV74665.1]
GT35
  HSX42_16055 [WMV75742.1]
GT51
  HSX42_18690 [WMV76191.1]
  HSX42_15680 [WMV75677.1]
  HSX42_12230 [WMV75047.1]
GT108
  HSX42_17975 [WMV78160.1]
  HSX42_17935 [WMV76061.1]
GT119
  HSX42_05780 [WMV77276.1]
  HSX42_05990 (SpovE) [WMV77316.1]
  HSX42_04450 [WMV77040.1]
CE4
  HSX42_06755 [WMV77455.1]
  HSX42_10260 [WMV78063.1]
  HSX42_18970 [WMV76245.1]
  HSX42_01230 [WMV76491.1]
  HSX42_02480 (PdaA) [WMV76707.1]
  HSX42_00875 (PdaB) [WMV76435.1]
CE9
  HSX42_12790 (NagA) [WMV75145.1]
CE12
  HSX42_10895 [WMV74808.1]
CE14
  HSX42_12315 (Bshb1) [WMV78086.1]
CBM34+GH13
  HSX42_03905 [WMV76934.1]
CBM48+GH13
  HSX42_16075 (GlgB) [WMV75746.1]
CBM50
  HSX42_14885 (SpoviD) [WMV75533.1]
  HSX42_05380 [WMV77203.1]
  HSX42_07070 (YneA) [WMV78024.1]
  HSX42_14675 (SafA) [WMV75493.1]
  HSX42_07135 [WMV77521.1]
  HSX42_18010 [WMV76072.1]
  HSX42_12655 [WMV75120.1]
CBM50+CBM50+CBM50
  HSX42_06960 [WMV77491.1]
CBM50+CBM50+CBM50+GH18
  HSX42_13460 [WMV75269.1]
CBM50+CBM50+GH18
  HSX42_02295 [WMV76672.1]
  HSX42_00100 [WMV76307.1]
CBM68+CBM48+GH13
  HSX42_15800 (PulA) [WMV75697.1]

Name of this entry: Geobacillus thermodenitrificans K1041.